Organism: Succiniclasticum ruminis DSM 9236. Proteins placed by automatic annotation (unreviewed entries).

Sub-pathway: AMP from ADP
Step 1 of 1: adenylate kinase (EC 2.7.4.3). Genes: adk (SAMN05216245_10156, A0A1I1X637)
  AMP + ATP = 2 ADP [RHEA:12973]

Pathway: AMP biosynthesis via salvage pathway (purine metabolism) in Succiniclasticum ruminis DSM 9236.
